Inorganic Ion Transport and Metabolism in Berryella intestinalis
Subsystem of KBase model GCF_000814825.1, a genome-scale metabolic model of Berryella intestinalis. It holds 8 reactions and 17 genes.
The model file names no subsystems; reactions are grouped by the subsystem or pathway that their identifiers have in BiGG, VMH, KEGG or MetaCyc, so a group may be only a fragment of its pathway.

reaction | equation | compartment | EC | gene rule | PMID
nitrite transport in via proton symport, reversible | H+ [extracellular space] + Nitrite [extracellular space] <-> H+ [cytosol] + Nitrite [cytosol] | several | - | JI75_RS05205 | -
Cadmium-translocating P-type ATPase | H2O [cytosol] + ATP [cytosol] + Cd2+ [cytosol] -> ADP [cytosol] + Phosphate [cytosol] + H+ [cytosol] + Cd2+ [extracellular space] | several | 3.6.3.3, 3.6.3.46, 3.A.3.-.- | JI75_RS01490 and JI75_RS03575 and JI75_RS07865 and JI75_RS01650 | -
iron (II) transport via ABC system | H2O [cytosol] + ATP [cytosol] + Fe2+ [extracellular space] -> ADP [cytosol] + Phosphate [cytosol] + H+ [cytosol] + Fe2+ [cytosol] | several | - | JI75_RS07370 | -
phosphate-transporting ATPase | H2O [cytosol] + ATP [cytosol] + Phosphate [extracellular space] <-> ADP [cytosol] + 2 Phosphate [cytosol] + H+ [cytosol] | several | 3.6.3.27, 3.A.1.7.-, 7.3.2.1 | JI75_RS05030 and JI75_RS05015 and JI75_RS05020 and JI75_RS04650 and JI75_RS04660 and JI75_RS04655 and JI75_RS04665 | -
zinc transport via ABC system | H2O [cytosol] + ATP [cytosol] + Zn2+ [extracellular space] -> ADP [cytosol] + Phosphate [cytosol] + Zn2+ [cytosol] + H+ [cytosol] | several | 3.A.1.15.-, 7.2.2.s | JI75_RS00740 and JI75_RS00745 and JI75_RS00735 and JI75_RS04675 | -
ATP phosphohydrolase (ferric-ion-transporting) | H2O [cytosol] + ATP [cytosol] + fe3 [extracellular space] -> ADP [cytosol] + Phosphate [cytosol] + H+ [cytosol] + fe3 [cytosol] | several | 3.6.3.30, 7.2.2.e | - | -
Mercury (Hg+2) ABC transporter | H2O [cytosol] + ATP [cytosol] + Hg2+ [cytosol] -> ADP [cytosol] + Phosphate [cytosol] + H+ [cytosol] + Hg2+ [extracellular space] | several | - | JI75_RS01490 and JI75_RS03575 and JI75_RS07865 and JI75_RS01650 | -
Hydrogen sulfide oxidation | Sulfate + H+ -> 2 O2 + H2S | cytosol | - | - | -